Organism: Solilutibacter tolerans. Proteins placed by automatic annotation (unreviewed entries).

Sub-pathway: L-alanine and anthranilate from L-kynurenine
Step 1 of 1: kynureninase (EC 3.7.1.3). Genes: kynU (SAMN05421546_2016, A0A1N6WCB2)
  3-hydroxy-L-kynurenine + H2O = 3-hydroxyanthranilate + L-alanine + H(+) [RHEA:25143]
  L-kynurenine + H2O = anthranilate + L-alanine + H(+) [RHEA:16813]

Pathway: L-kynurenine degradation (amino-acid degradation) in Solilutibacter tolerans.
